Menaquinone biosynthesis in Parvibium lacunae

Class: Quinol/quinone metabolism. Proteins placed by automatic annotation (unreviewed entries).

Sub-pathway: menaquinol from 1,4-dihydroxy-2-naphthoate
Step 2 of 2: demethylmenaquinone methyltransferase (EC 2.1.1.163); 2-methoxy-6-polyprenyl-1,4-benzoquinol methylase (EC 2.1.1.201). Genes: ubiE (DU000_07550, A0A368L550)
  a 2-demethylmenaquinol + S-adenosyl-L-methionine = a menaquinol + S-adenosyl-L-homocysteine + H(+) [RHEA:42640]
  a 2-methoxy-6-(all-trans-polyprenyl)benzene-1,4-diol + S-adenosyl-L-methionine = a 5-methoxy-2-methyl-3-(all-trans-polyprenyl)benzene-1,4-diol + S-adenosyl-L-homocysteine + H(+) [RHEA:28286]
